Organism: Zostera marina
Source: MapMan bin assignment (PLAZA 5.0)

Genes assigned to this bin (1):
- Zosma01g10870

MapMan bin: Phytohormone action > jasmonic acid > biosynthesis > OPC-8:CoA synthetase (ACS)
Identifier: 11.7.1.7
Parent bin: Phytohormone action > jasmonic acid > biosynthesis
